# RNA biosynthesis > RNA polymerase II-dependent transcription > transcription initiation > TFIIf basal transcription factor heterodimer > subunit alpha

Organism: Brassica napus
Source: MapMan bin assignment (PLAZA 5.0)

Genes assigned to this bin (4):
- A03p29830
- A09p26740
- C03p36090
- C09p33830

Identifier: 15.3.3.4.1
Parent bin: RNA biosynthesis > RNA polymerase II-dependent transcription > transcription initiation > TFIIf basal transcription factor heterodimer
